A KEGG organism pathway
Organism: Vespula pensylvanica (western yellowjacket) (Eukaryotes > Animals > Insects > Hymenoptera)
Projected from a reference pathway through KEGG orthologs, so not all of it need apply to this organism.

Reactions:
* 5'-Deoxy-5-fluorocytidine => Doxifluridine (JP19/INN). 5'-Deoxy-5-fluorocytidine + H2O <=> 5'-Deoxy-5-fluorouridine + Ammonia (R08221, EC 3.5.4.5). Catalysed by cytidine deaminase: 122632066.
* Fluorouracil (JP19/USP/INN) => 5,6-Dihydro-5-fluorouracil. 5-FU + NADPH + H+ <=> 5,6-Dihydro-5-fluorouracil + NADP+ (R08226, EC 1.3.1.2). Catalysed by dihydropyrimidine dehydrogenase (NADP+): su(r) (122635062).
* 5,6-Dihydro-5-fluorouracil => alpha-Fluoro-beta-ureidopropionic acid. 5,6-Dihydro-5-fluorouracil + H2O <=> alpha-Fluoro-beta-ureidopropionic acid (R08227, EC 3.5.2.2). Catalysed by dihydropyrimidinase: CRMP (122636361).
* Fluorouracil (JP19/USP/INN) <=> 5-Fluorouridine. 5-FU + alpha-D-Ribose 1-phosphate <=> 5-Fluorouridine + Orthophosphate (R08229, EC 2.4.2.3). Catalysed by uridine phosphorylase: 122633623.
* 5-Fluorouridine => 5-Fluorouridine monophosphate. 5-Fluorouridine + ATP <=> 5-Fluorouridine monophosphate + ADP (R08232, EC 2.7.1.48). Catalysed by uridine kinase: l(2)k01209 (122633548), Uck (122636764).
* 5-Fluorouridine monophosphate => 5-Fluorouridine diphosphate. ATP + 5-Fluorouridine monophosphate <=> ADP + 5-Fluorouridine diphosphate (R11891, EC 2.7.4.14). Catalysed by UMP-CMP kinase: Dak1 (122634266).
* 5-Fluorouridine diphosphate => 5-Fluorodeoxyuridine diphosphate. 5-Fluorodeoxyuridine diphosphate + Thioredoxin disulfide + H2O <=> 5-Fluorouridine diphosphate + Thioredoxin (R11893, EC 1.17.4.1). Catalysed by ribonucleoside-diphosphate reductase subunit M1: RnrL (122632917), 122634910; ribonucleoside-diphosphate reductase subunit M2: RnrS (122633772).
* 5-Fluorodeoxyuridine diphosphate => 5-Fluorodeoxyuridine triphosphate. ATP + 5-Fluorodeoxyuridine diphosphate <=> ADP + 5-Fluorodeoxyuridine triphosphate (R11895, EC 2.7.4.6). Catalysed by nucleoside-diphosphate kinase: awd (122630880), 122631572, nmdyn-D7 (122631632).
* 5-Fluorodeoxyuridine monophosphate => 5-Fluorodeoxyuridine diphosphate. ATP + 5-Fluorodeoxyuridine monophosphate <=> ADP + 5-Fluorodeoxyuridine diphosphate (R11892, EC 2.7.4.14). Catalysed by UMP-CMP kinase: Dak1.
* 5-Fluorouridine diphosphate => 5-Fluorouridine triphosphate. ATP + 5-Fluorouridine diphosphate <=> ADP + 5-Fluorouridine triphosphate (R11894, EC 2.7.4.6). Catalysed by nucleoside-diphosphate kinase: awd, 122631572, nmdyn-D7.
* Fluorouracil (JP19/USP/INN) => 5-Fluorouridine monophosphate. 5-FU + 5-Phospho-alpha-D-ribose 1-diphosphate <=> 5-Fluorouridine monophosphate + Diphosphate (R08231, EC 2.4.2.10). Catalysed by uridine monophosphate synthetase: r-l (122630944).
* Mercaptopurine (INN) => 6-Thiourate. 6-Mercaptopurine + 2 H2O + 2 Oxygen <=> 6-Thiourate + 2 Hydrogen peroxide (R08235, EC 1.17.3.2). Catalysed by xanthine dehydrogenase/oxidase: 122630437, ry (122634010).
* 6-Thioinosine-5'-monophosphate => 6-Thioxanthine 5'-monophosphate. 6-Thioinosine-5'-monophosphate + NAD+ + H2O <=> 6-Thioxanthine 5'-monophosphate + NADH + H+ (R08240, EC 1.1.1.205). Catalysed by IMP dehydrogenase: ras (122636504).
* 6-Thioxanthine 5'-monophosphate => 6-Thioguanosine monophosphate. 6-Thioxanthine 5'-monophosphate + ATP + L-Glutamine + H2O <=> 6-Thioguanosine monophosphate + AMP + Diphosphate + L-Glutamate (R08244, EC 6.3.5.2). Catalysed by GMP synthase (glutamine-hydrolysing): bur (122634735).
* 6-Mercaptopurine ribonucleoside triphosphate => 6-Thioinosine-5'-monophosphate. 6-Mercaptopurine ribonucleoside triphosphate + H2O <=> 6-Thioinosine-5'-monophosphate + Diphosphate (R08243, EC 3.6.1.66). Catalysed by XTP/dITP diphosphohydrolase: 122627459.
* Hepatotoxins => R-S-Glutathione. Hepatotoxins + Glutathione <=> R-S-Glutathione (R11905, EC 2.5.1.18). Catalysed by glutathione S-transferase: 122627925, 122629402, 122629876, 122633841, gfzf (122636862), 122637254, 122637683.
* SN-38 => SN38 glucuronide. SN-38 + UDP-glucuronate <=> SN38 glucuronide + UDP (R08259, EC 2.4.1.17). Catalysed by glucuronosyltransferase: 122629096, 122630085, 122630413, 122631159, 122631201, 122632946, 122636063, 122636064, 122636065.
* SN38 glucuronide => SN-38. SN38 glucuronide + H2O <=> SN-38 + D-Glucuronate (R08260, EC 3.2.1.31). Catalysed by beta-glucuronidase: 122636974.

Name of this pathway: Drug metabolism - other enzymes - Vespula pensylvanica (western yellowjacket)
KEGG pathway vps00983
Class: Metabolism > Xenobiotics biodegradation and metabolism
